Sec pathway in Kitasatospora setae KM-6054

Genome GCF_000269985.1 (Actinomycetota); 6 of 9 orthologous groups present.

- SecA, Preprotein translocase subunit SecA (COG0653): KSE_RS14355 (WP_014136037.1, 925 aa)
- SecE, Preprotein translocase subunit SecE (COG0690): KSE_RS15830 (WP_014136325.1, 122 aa)
- SecY, Preprotein translocase subunit SecY (COG0201): KSE_RS15505 (WP_014136262.1, 435 aa)
- Srp, Signal recognition particle GTPase Srp/Ffh (COG0541): KSE_RS25595 (WP_014138258.1, 519 aa)
- FtsY, Signal recognition particle GTPase FtsY (COG0552): KSE_RS25565 (WP_014138252.1, 416 aa)
- YidC, Membrane protein insertase Oxa1/YidC/SpoIIIJ (COG0706): KSE_RS13790 (WP_014135925.1, 258 aa), KSE_RS19325 (WP_014137016.1, 397 aa)
Not found in this genome: SecB (COG1952), SecG (COG1314), Oxa1 (COG1422)
